GMP biosynthesis in Penicillium freii

Class: Purine metabolism. Proteins placed by automatic annotation (unreviewed entries).

Sub-pathway: GMP from XMP (L-Gln route)
Step 1 of 1: GMP synthase (glutamine-hydrolyzing) (EC 6.3.5.2). Genes: ACN42_g10543 (A0A101M9V0)
  XMP + L-glutamine + ATP + H2O = GMP + L-glutamate + AMP + diphosphate + 2 H(+) [RHEA:11680]
